Nitrate reduction (denitrification) in Mesorhizobium zhangyense

Class: Nitrogen metabolism. Proteins placed by automatic annotation (unreviewed entries).

Sub-pathway: dinitrogen from nitrate
Step 2 of 4: nitrite reductase (NO-forming) (EC 1.7.2.1). Genes: nirK (G6N74_16560, A0A7C9V8U7)
  nitric oxide + Fe(III)-[cytochrome c] + H2O = Fe(II)-[cytochrome c] + nitrite + 2 H(+) [RHEA:15233]
